# Streptomycin biosynthesis - Macrococcus bovicus
KEGG pathway mboc00521
Organism: Macrococcus bovicus (Prokaryotes > Bacteria > Bacilli > Macrococcus)
Projected from a reference pathway through KEGG orthologs, so not all of it need apply to this organism.
Only part of this genome's gene assignments is listed here.
Class: Metabolism > Biosynthesis of other secondary metabolites

[Reactions]
D-Glucose 1-phosphate <=> D-Glucose 6-phosphate (R08639, EC 5.4.2.2). Catalysed by phosphoglucomutase: QSV55_04675.
D-Glucose => D-Glucose 6-phosphate. ATP + D-Glucose <=> ADP + D-Glucose 6-phosphate (R00299, EC 2.7.1.2). Catalysed by glucokinase: QSV55_06470.
